Aminoacyl-tRNA biosynthesis - Desulfuromonas sp. DDH964
KEGG pathway deu00970
Organism: Desulfuromonas sp. DDH964 (Prokaryotes > Bacteria > Thermodesulfobacteriota > Desulfuromonas)
The steps and any description are KEGG's general ones. This genome's genes are matched to them by orthology.
Class: Genetic Information Processing > Translation

## Reactions
- L-Tyrosine => L-Tyrosyl-tRNA(Tyr). ATP + L-Tyrosine + tRNA(Tyr) <=> AMP + Diphosphate + L-Tyrosyl-tRNA(Tyr) (R02918, EC 6.1.1.1). Catalysed by tyrosyl-tRNA synthetase: DBW_2696.
- L-Alanine => L-Alanyl-tRNA. ATP + L-Alanine + tRNA(Ala) <=> AMP + Diphosphate + L-Alanyl-tRNA (R03038, EC 6.1.1.7). Catalysed by alanyl-tRNA synthetase: DBW_0918.
- L-Arginine => L-Arginyl-tRNA(Arg). ATP + L-Arginine + tRNA(Arg) <=> AMP + Diphosphate + L-Arginyl-tRNA(Arg) (R03646, EC 6.1.1.19). Catalysed by arginyl-tRNA synthetase: DBW_1217.
- L-Asparagine => L-Asparaginyl-tRNA(Asn). ATP + L-Asparagine + tRNA(Asn) <=> AMP + Diphosphate + L-Asparaginyl-tRNA(Asn) (R03648, EC 6.1.1.22). Catalysed by asparaginyl-tRNA synthetase: DBW_0963.
- L-Asparaginyl-tRNA(Asn) => L-Aspartyl-tRNA(Asn). L-Asparaginyl-tRNA(Asn) + L-Glutamate + Orthophosphate + ADP <=> L-Aspartyl-tRNA(Asn) + L-Glutamine + ATP + H2O (R04212, EC 6.3.5.6). Catalysed by aspartyl-tRNA(Asn)/glutamyl-tRNA(Gln) amidotransferase subunit A: DBW_0820; aspartyl-tRNA(Asn)/glutamyl-tRNA(Gln) amidotransferase subunit B: DBW_0819; aspartyl-tRNA(Asn)/glutamyl-tRNA(Gln) amidotransferase subunit C: DBW_0821.
- L-Cysteine => L-Cysteinyl-tRNA(Cys). ATP + L-Cysteine + tRNA(Cys) <=> AMP + Diphosphate + L-Cysteinyl-tRNA(Cys) (R03650, EC 6.1.1.16). Catalysed by cysteinyl-tRNA synthetase: DBW_0397.
- L-Glutamine => Glutaminyl-tRNA. ATP + L-Glutamine + tRNA(Gln) <=> AMP + Diphosphate + Glutaminyl-tRNA (R03652, EC 6.1.1.18). Catalysed by glutaminyl-tRNA synthetase: DBW_0391.
- Glutaminyl-tRNA => L-Glutamyl-tRNA(Gln). Glutaminyl-tRNA + L-Glutamate + Orthophosphate + ADP <=> L-Glutamyl-tRNA(Gln) + L-Glutamine + ATP + H2O (R03905, EC 6.3.5.7). Catalysed by aspartyl-tRNA(Asn)/glutamyl-tRNA(Gln) amidotransferase subunit A: DBW_0820; aspartyl-tRNA(Asn)/glutamyl-tRNA(Gln) amidotransferase subunit B: DBW_0819; aspartyl-tRNA(Asn)/glutamyl-tRNA(Gln) amidotransferase subunit C: DBW_0821.
- Glycine => Glycyl-tRNA(Gly). ATP + Glycine + tRNA(Gly) <=> AMP + Diphosphate + Glycyl-tRNA(Gly) (R03654, EC 6.1.1.14). Catalysed by glycyl-tRNA synthetase alpha chain: DBW_1018; glycyl-tRNA synthetase beta chain: DBW_1019.
- L-Histidine => L-Histidyl-tRNA(His). ATP + L-Histidine + tRNA(His) <=> AMP + Diphosphate + L-Histidyl-tRNA(His) (R03655, EC 6.1.1.21). Catalysed by histidyl-tRNA synthetase: DBW_1365.
- L-Isoleucine => L-Isoleucyl-tRNA(Ile). ATP + L-Isoleucine + tRNA(Ile) <=> AMP + Diphosphate + L-Isoleucyl-tRNA(Ile) (R03656, EC 6.1.1.5). Catalysed by isoleucyl-tRNA synthetase: DBW_0759.
- L-Leucine => L-Leucyl-tRNA. ATP + L-Leucine + tRNA(Leu) <=> AMP + Diphosphate + L-Leucyl-tRNA (R03657, EC 6.1.1.4). Catalysed by leucyl-tRNA synthetase: DBW_1650.
- L-Lysine => L-Lysyl-tRNA. ATP + L-Lysine + tRNA(Lys) <=> AMP + Diphosphate + L-Lysyl-tRNA (R03658, EC 6.1.1.6). Catalysed by lysyl-tRNA synthetase, class II: DBW_2345.
- L-Methionine => L-Methionyl-tRNA. ATP + L-Methionine + tRNA(Met) <=> AMP + Diphosphate + L-Methionyl-tRNA (R03659, EC 6.1.1.10). Catalysed by methionyl-tRNA synthetase: DBW_1628.
- L-Methionyl-tRNA + 10-Formyltetrahydrofolate <=> Tetrahydrofolate + N-Formylmethionyl-tRNA (R03940, EC 2.1.2.9). Catalysed by methionyl-tRNA formyltransferase: DBW_0656.
- L-Phenylalanine => L-Phenylalanyl-tRNA(Phe). ATP + L-Phenylalanine + tRNA(Phe) <=> AMP + Diphosphate + L-Phenylalanyl-tRNA(Phe) (R03660, EC 6.1.1.20). Catalysed by phenylalanyl-tRNA synthetase alpha chain: DBW_1844; phenylalanyl-tRNA synthetase beta chain: DBW_1845.
- L-Proline => L-Prolyl-tRNA(Pro). ATP + L-Proline + tRNA(Pro) <=> AMP + Diphosphate + L-Prolyl-tRNA(Pro) (R03661, EC 6.1.1.15). Catalysed by prolyl-tRNA synthetase: DBW_1093.
- L-Serine => L-Seryl-tRNA(Ser). ATP + L-Serine + tRNA(Ser) <=> AMP + Diphosphate + L-Seryl-tRNA(Ser) (R03662, EC 6.1.1.11). Catalysed by seryl-tRNA synthetase: DBW_0524.
- L-Threonine => L-Threonyl-tRNA(Thr). ATP + L-Threonine + tRNA(Thr) <=> AMP + Diphosphate + L-Threonyl-tRNA(Thr) (R03663, EC 6.1.1.3). Catalysed by threonyl-tRNA synthetase: DBW_1840.
- L-Tryptophan => L-Tryptophanyl-tRNA(Trp). ATP + L-Tryptophan + tRNA(Trp) <=> AMP + Diphosphate + L-Tryptophanyl-tRNA(Trp) (R03664, EC 6.1.1.2). Catalysed by tryptophanyl-tRNA synthetase: DBW_0972.
- L-Valine => L-Valyl-tRNA(Val). ATP + L-Valine + tRNA(Val) <=> AMP + Diphosphate + L-Valyl-tRNA(Val) (R03665, EC 6.1.1.9). Catalysed by valyl-tRNA synthetase: DBW_2639.
- L-Aspartate => L-Aspartyl-tRNA(Asp). tRNA(Asp) + L-Aspartate + ATP <=> L-Aspartyl-tRNA(Asp) + Diphosphate + AMP (R05577, EC 6.1.1.12). Catalysed by aspartyl-tRNA synthetase: DBW_1364.
- L-Glutamate => L-Glutamyl-tRNA(Glu). tRNA(Glu) + L-Glutamate + ATP <=> L-Glutamyl-tRNA(Glu) + Diphosphate + AMP (R05578, EC 6.1.1.17). Catalysed by glutamyl-tRNA synthetase: DBW_2001.
- L-Serine => L-Seryl-tRNA(Sec). ATP + L-Serine + tRNA(Sec) <=> AMP + Diphosphate + L-Seryl-tRNA(Sec) (R08218, EC 6.1.1.11). Catalysed by seryl-tRNA synthetase: DBW_0524.
- L-Seryl-tRNA(Sec) => L-Selenocysteinyl-tRNA(Sec). L-Seryl-tRNA(Sec) + Selenophosphoric acid <=> L-Selenocysteinyl-tRNA(Sec) + Orthophosphate (R08219, EC 2.9.1.1). Catalysed by L-seryl-tRNA(Ser) seleniumtransferase: DBW_2777.

## Other genes on the map
- DBW_0547: tRNA Asn [K14220]
- DBW_2451: tRNA-Asp [K14221]
- DBW_2004: tRNA Cys [K14222]
- DBW_2000: tRNA-Gln [K14223]
- DBW_2458: tRNA His [K14226]
- DBW_2694: tRNA-Ile [K14227]
- DBW_0681: tRNA Lys [K14229]
- DBW_1220: tRNA-Met [K14230]
- DBW_3621: tRNA Phe [K14231]
- DBW_1103: tRNA Trp [K14235]
- DBW_1098: tRNA Tyr [K14236]
- DBW_1673: tRNA-Val [K14237]
- DBW_2755: tRNA Sec [K14238]
